# Cobalamin transport and metabolism - Rossellomorea sedimentorum
KEGG pathway rsj04980
Organism: Rossellomorea sedimentorum (Prokaryotes > Bacteria > Bacilli > Rossellomorea)
Genes are placed on KEGG's reference pathway by orthology. The organism may not use every step.
Only part of this genome's gene assignments is listed here.
Class: Organismal Systems > Digestive system

[Interactions and regulation (reference wiring, genes placed by orthology)]
* Key: -> activation, -| inhibition, => induced expression, =| repressed expression, --- binding, -+- dissociation, ..> indirect effect, -/- lost interaction, ... state change.
* Cobamide coenzyme --- meaB

[Genes]
* meaB (V1502_14185): GTPase [K07588; EC 3.6.5.-]
